Organism: Nothocercus julius. Proteins placed by automatic annotation (unreviewed entries).

Member: phosphatidylinositol N-acetylglucosaminyltransferase (EC 2.4.1.198). Genes: Piga (NOTJUL_R00692, A0A7K7VZI9)
  a 1,2-diacyl-sn-glycero-3-phospho-(1D-myo-inositol) + UDP-N-acetyl-alpha-D-glucosamine = a 6-(N-acetyl-alpha-D-glucosaminyl)-1-(1,2-diacyl-sn-glycero-3-phospho)-1D-myo-inositol + UDP + H(+) [RHEA:14789]
Other members. Genes: Pigh (NOTJUL_R06906, A0A7K7VT38), Pigo (NOTJUL_R03022, A0A7K7VTP8), Pigf (NOTJUL_R13079, A0A7K7VXK8), Pigc (NOTJUL_R07483, A0A7K7W5T8), Pigg (NOTJUL_R06316, A0A7K7WAP2), Pigv (NOTJUL_R06945, A0A7K7WBC7), Pigw (NOTJUL_R11739, A0A7K7WC44), Pigk (NOTJUL_R04872, A0A7K7WCB5), Pigx (NOTJUL_R13159, A0A7K7WGI1), Pigs (NOTJUL_R00475, A0A7K7WHF7), Pigl (NOTJUL_R03503, A0A7K7WHF9), Pigu (NOTJUL_R03705, A0A7K7WKJ2)

Pathway: glycosylphosphatidylinositol-anchor biosynthesis (glycolipid biosynthesis) in Nothocercus julius.
